MapMan bin: RNA biosynthesis > RNA polymerase I-dependent transcription > CCG-interacting transcriptional regulator (CBP)
Species: Arabidopsis thaliana
Database: MapMan bin assignment (PLAZA 5.0)
Identifier: 15.2.4
Parent bin: RNA biosynthesis > RNA polymerase I-dependent transcription

Genes assigned to this bin (1):
- MEE14 (maternal effect embryo arrest 14)
